Organism: Shewanella livingstonensis. Proteins placed by automatic annotation (unreviewed entries).

Sub-pathway: thiamine phosphate from 4-amino-2-methyl-5-diphosphomethylpyrimidine and 4-methyl-5-(2-phosphoethyl)-thiazole
Step 1 of 1: thiamine phosphate synthase (EC 2.5.1.3). Genes: thiE (EGC82_10140, A0A3G8LTI1)
  2-[(2R,5Z)-2-carboxy-4-methylthiazol-5(2H)-ylidene]ethyl phosphate + 4-amino-2-methyl-5-(diphosphooxymethyl)pyrimidine + 2 H(+) = thiamine phosphate + CO2 + diphosphate [RHEA:47844]
  4-methyl-5-(2-phosphooxyethyl)-thiazole + 4-amino-2-methyl-5-(diphosphooxymethyl)pyrimidine + H(+) = thiamine phosphate + diphosphate [RHEA:22328]
  2-(2-carboxy-4-methylthiazol-5-yl)ethyl phosphate + 4-amino-2-methyl-5-(diphosphooxymethyl)pyrimidine + 2 H(+) = thiamine phosphate + CO2 + diphosphate [RHEA:47848]

Sub-pathway: thiamine diphosphate from thiamine phosphate
Step 1 of 1: thiamine-phosphate kinase (EC 2.7.4.16). Genes: thiL (EGC82_06875, A0A3G8LTI3)
  thiamine phosphate + ATP = thiamine diphosphate + ADP [RHEA:15913]

Not placed at a step:
Member: tRNA uracil 4-sulfurtransferase (EC 2.8.1.4). Genes: thiI (EGC82_15795, A0A3G8LYA8)
  [ThiI sulfur-carrier protein]-S-sulfanyl-L-cysteine + a uridine in tRNA + 2 reduced [2Fe-2S]-[ferredoxin] + ATP + H(+) = [ThiI sulfur-carrier protein]-L-cysteine + a 4-thiouridine in tRNA + 2 oxidized [2Fe-2S]-[ferredoxin] + AMP + diphosphate [RHEA:24176]
  [ThiS sulfur-carrier protein]-C-terminal Gly-Gly-AMP + S-sulfanyl-L-cysteinyl-[cysteine desulfurase] + AH2 = [ThiS sulfur-carrier protein]-C-terminal-Gly-aminoethanethioate + L-cysteinyl-[cysteine desulfurase] + A + AMP + 2 H(+) [RHEA:43340]
Member: phosphomethylpyrimidine synthase (EC 4.1.99.17). Genes: thiC (EGC82_10135, A0A3G8LW25)
  5-amino-1-(5-phospho-beta-D-ribosyl)imidazole + S-adenosyl-L-methionine = 4-amino-2-methyl-5-(phosphooxymethyl)pyrimidine + CO + 5'-deoxyadenosine + formate + L-methionine + 3 H(+) [RHEA:24840]
Member: thiazole synthase (EC 2.8.1.10). Genes: thiG (EGC82_10155, A0A3G8LTZ0)
  [ThiS sulfur-carrier protein]-C-terminal-Gly-aminoethanethioate + 2-iminoacetate + 1-deoxy-D-xylulose 5-phosphate = [ThiS sulfur-carrier protein]-C-terminal Gly-Gly + 2-[(2R,5Z)-2-carboxy-4-methylthiazol-5(2H)-ylidene]ethyl phosphate + 2 H2O + H(+) [RHEA:26297]

Pathway: thiamine diphosphate biosynthesis (cofactor biosynthesis) in Shewanella livingstonensis.
